L-tryptophan degradation VI (via tryptamine)

Organism: Zea mays B97
Source: MaizeGDB_E2P2_B97 E2P2 pathway table (computationally predicted pathway/genome database)

Reactions in order:
1. L-tryptophan + H+ => tryptamine + CO2 (EC 4.1.1.28, 4.1.1.105; AROMATIC-L-AMINO-ACID-DECARBOXYLASE-RXN)
   no enzyme is linked to this step in the database
2. tryptamine + H2O + dioxygen => ammonium + (indol-3-yl)acetaldehyde + hydrogen peroxide (EC 1.4.3.4; RXN-1401)
   no enzyme is linked to this step in the database
3. (indol-3-yl)acetaldehyde + dioxygen + H2O => H+ + (indol-3-yl)acetate + hydrogen peroxide (EC 1.2.3.7; INDOLE-3-ACETALDEHYDE-OXIDASE-RXN)
   enzyme: indole-3-acetaldehyde oxidase, encoded by Zm00018ab045340, Zm00018ab062520, Zm00018ab062550, Zm00018ab062560, Zm00018ab109550, Zm00018ab199500, Zm00018ab213820, Zm00018ab221630, Zm00018ab314800, Zm00018ab319260

Genes (10): Zm00018ab045340, Zm00018ab062520, Zm00018ab062550, Zm00018ab062560, Zm00018ab109550, Zm00018ab199500, Zm00018ab213820, Zm00018ab221630, Zm00018ab314800, Zm00018ab319260

Identifier: PWY-3181
Pathway class: Alkaloid Biosynthesis; Nitrogen-Containing Secondary Compound Biosynthesis; L-tryptophan Degradation
Linked pathways: tryptamine -> tryptamine + secologanin <=> 3-α(S)-strictosidine + H2O
Evidence in the reference record: experimental
References: PMID 4036551

Summary (from the reference record of this pathway):
Tryptamine is an important molecule in eukaryotes. In mammals, tryptamine is an endogenous neuroactive metabolite of tryptophan, with behavioral, physiological and pharmacological effects [PMID 8098507]. In plants, tryptamine is a merging point of primary and secondary metabolism. Tryptamine, which is derived from tryptophan by the action of tryptophan decarboxylase, provides the indole unit of monoterpenoid-indole and derived alkaloids, many of which are psychoactive [PMID 8868227, 9490777]. Tryptophan decarboxylase has been cloned from Catharanthus roseus, and overexpressed in Nicotiana tabacum; it resulted in high tryptamine levels, and resistance to whitefly [PMID 12228625]. The pathway is widely spread in plants and fungi [PMID 8868227], but little information is available about tryptamine in bacterial metabolism. Mitoma and Udenfriend [PMID 14423022] have demonstrated that strains of Streptococcus faecalis possess tryptophan decarboxylase activity, transforming tryptophan to tryptamine. However, since their enzyme preparation also had tyrosine and phenylalanine decarboxylase activity, and taking into account the very high Km that enzyme had for tryptophan (13 mM), they were not sure whether tryptophan decarboxylation in that organism was a result of a distinct enzyme or an activity of aromatic L-amino acid decarboxylase (EC 4.1.1.28). Perley and Stowe [PMID 4960870] demonstrated production of tryptamine from tryptophan by Bacillus cereus strain KVT. The enzyme required pyridoxal phosphate as a cofactor, and had an optimum pH of 8.0. Buki et al [PMID 4036551] isolated and partially purified a tryptophan decarboxylase from another Bacillus strain. Nakazawa et al detected an aromatic L-amino acid decarboxylase in several bacterial species, which was highly active against tryptophan, forming tryptamine [PMID 4441405]. The highest activity was detected in several Micrococcus species. The carboxylase was produced constitutively, but was repressed by high concentrations of tryptamine. It has been suggested that the soil bacterium Azospirillum brasilense, which lives in association with the roots of grasses and cereals, possesses a pathway for the production of IAA from tryptophan via tryptamine [PMID 11129057]. The organism was able to convert tryptamine, which was added to the growth medium, to IAA, but no enzyme has been identified.
